EMBL GEMs Porphyrobacter neustonensis DSM 9434: Inorganic Ion Transport and Metabolism
Organism: Porphyrobacter neustonensis DSM 9434
28 reactions and 22 genes.
The model file names no subsystems; reactions are grouped by the subsystem or pathway that their identifiers have in BiGG, VMH, KEGG or MetaCyc, so a group may be only a fragment of its pathway.

1. Calcium / sodium antiporter (1:1)
   Calcium [cytosol] + Sodium [periplasm] <-> Sodium [cytosol] + Calcium [periplasm]
   Genes: WP_068350935.1

2. Chloride transport out via proton antiport (2:1) (periplasm)
   H+ [cytosol] + 2 Chloride [periplasm] -> 2 Chloride [cytosol] + H+ [periplasm]

3. Cobalt (Co+2) transport out via proton antiport (periplasm)
   Co2+ [cytosol] + H+ [periplasm] -> H+ [cytosol] + Co2+ [periplasm]
   Genes: WP_068351441.1

4. Cuprous Oxidase (Cu+1), EC 1.16.3
   4 Cu+ + 4 H+ + O2 -> 4 Cu2+ + 2 H2O  (periplasm)
   Genes: WP_082925350.1 or WP_082925516.1

5. Copper (Cu+2) ABC transporter (periplasm), EC 3.6.3.4
   ATP [cytosol] + Cu2+ [cytosol] + H2O [cytosol] -> ADP [cytosol] + H+ [cytosol] + Phosphate [cytosol] + Cu2+ [periplasm]
   Genes: WP_082925637.1

6. FMNH2-dependent monooxygenase, EC 1.14.14.5
   Reduced FMN + Isethionic acid + O2 -> FMN + Glycolaldehyde + H+ + H2O + Sulfite  (cytosol)
   Genes: WP_068350861.1

7. FMNH2-dependent monooxygenase (methanesulfonate), EC 1.14.14.5
   Reduced FMN + Methanesulfonate + O2 -> Formaldehyde + FMN + H+ + H2O + Sulfite  (cytosol)
   Genes: WP_068350861.1

8. FMNH2-dependent monooxygenase (ethanesulfonate)
   Ethanesulfonate + Reduced FMN + O2 -> Acetaldehyde + FMN + H+ + H2O + Sulfite  (cytosol)
   Genes: WP_068350861.1

9. FMNH2-dependent monooxygenase (butanesulfonate), EC 1.14.14.5
   Butanesulfonate + Reduced FMN + O2 -> Butanal + FMN + H+ + H2O + Sulfite  (cytosol)
   Genes: WP_068350861.1

10. FMNH2-dependent monooxygenase (sulfoacetate)
   Reduced FMN + O2 + Sulfoacetate -> FMN + Glyoxylate + H+ + H2O + Sulfite  (cytosol)
   Genes: WP_068350861.1

11. Iron (II) transport via ABC system (periplasm)
   ATP [cytosol] + H2O [cytosol] + Fe2+ [periplasm] -> ADP [cytosol] + Fe2+ [cytosol] + H+ [cytosol] + Phosphate [cytosol]
   Genes: WP_068349554.1 or WP_068351011.1 or WP_068352259.1

12. Fe-enterobactin transport via ABC system (periplasm), EC 3.6.3.34
   ATP [cytosol] + H2O [cytosol] + Fe-enterobactin [periplasm] -> ADP [cytosol] + Fe-enterobactin [cytosol] + H+ [cytosol] + Phosphate [cytosol]

13. Fe-enterobactin reduction (Fe(III)-unloading)
   FADH2 + 2 Fe-enterobactin -> 2 Enterochelin + FAD + 2 Fe2+ + 2 H+  (cytosol)

14. Enterochelin transport (secretion periplasm)
   Enterochelin [periplasm] + H+ [periplasm] -> H+ [cytosol] + Enterochelin [extracellular space]
   Genes: WP_068350219.1

15. Ferroxidase, EC 1.16.3.1
   4 Fe2+ + 4 H+ + O2 -> 4 Fe3+ + 2 H2O  (periplasm)
   Genes: WP_082925350.1 or WP_082925516.1

16. Iron (III) transport via ABC system (periplasm to cytoplasm), EC 3.6.3.30
   ATP [cytosol] + H2O [cytosol] + Fe3+ [periplasm] -> ADP [cytosol] + Fe3+ [cytosol] + H+ [cytosol] + Phosphate [cytosol]
   Genes: WP_068348945.1 and WP_068348948.1 and WP_082925591.1

17. Manganese (Mn+2) transport out via proton antiport (periplasm)
   Mn2+ [cytosol] + H+ [periplasm] -> H+ [cytosol] + Mn2+ [periplasm]
   Genes: WP_068351441.1

18. Sodium transport out via proton antiport (cytoplasm to periplasm)
   Sodium [cytosol] + H+ [periplasm] -> H+ [cytosol] + Sodium [periplasm]
   Genes: WP_068350695.1 or WP_068353990.1

19. Ammonia reversible transport (periplasm)
   Ammonium [periplasm] <-> Ammonium [cytosol]
   Genes: WP_068349931.1 (can also be spontaneous)

20. Nickle (Ni+2) transport out via proton antiport (periplasm)
   Nickel [cytosol] + H+ [periplasm] -> H+ [cytosol] + Nickel [periplasm]
   Genes: WP_068351441.1

21. O2 transport via diffusion (periplasm)
   O2 [periplasm] <-> O2 [cytosol]
   Genes: none (spontaneous)

22. Sulfate transport in via proton symport (periplasm to cytoplasm)
   H+ [periplasm] + Sulfate [periplasm] -> H+ [cytosol] + Sulfate [cytosol]

23. Zinc (Zn+2) transport out via proton antiport (periplasm)
   Zinc [cytosol] + H+ [periplasm] -> H+ [cytosol] + Zinc [periplasm]
   Genes: WP_068351441.1

24. Cadmium (Cd+2) transport out via proton antiport (periplasm)
   Cadmium [cytosol] + H+ [periplasm] -> H+ [cytosol] + Cadmium [periplasm]
   Genes: WP_068351441.1

25. Cadmium (+2) transport in via permease (no H+)
   Cadmium [periplasm] -> Cadmium [cytosol]

26. Potassium ABC transporter (periplasm), EC 3.6.3.12
   ATP [cytosol] + H2O [cytosol] + Potassium [periplasm] -> ADP [cytosol] + H+ [cytosol] + Potassium [cytosol] + Phosphate [cytosol]
   Genes: WP_068350706.1 and WP_068350707.1 and WP_068353977.1

27. Potassium transport out via proton antiport (periplasm)
   Potassium [cytosol] + H+ [periplasm] -> H+ [cytosol] + Potassium [periplasm]
   Genes: WP_068349317.1 or WP_068352736.1 or WP_068353990.1

28. Potassium transport in via proton symport (periplasm)
   H+ [periplasm] + Potassium [periplasm] -> H+ [cytosol] + Potassium [cytosol]
   Genes: WP_068351673.1

Genes: WP_068350935.1, WP_068351441.1, WP_082925350.1, WP_082925516.1, WP_082925637.1, WP_068350861.1, WP_068349554.1, WP_068351011.1, WP_068352259.1, WP_068348945.1, WP_068348948.1, WP_082925591.1, WP_068350219.1, WP_068350706.1, WP_068350707.1, WP_068353977.1, WP_068351673.1, WP_068349317.1, WP_068352736.1, WP_068353990.1, WP_068350695.1, WP_068349931.1